A KEGG organism pathway
Organism: Swingsia samuiensis (Prokaryotes > Bacteria > Alphaproteobacteria > Swingsia)
Derived from the reference map by orthology, which does not show that the pathway is active here.

[Genes]
E3D00_00830: D-alanine--D-alanine ligase [K01921; EC 6.3.2.4]
alr (E3D00_03905): alanine racemase [K01775; EC 5.1.1.1]
E3D00_00795: UDP-N-acetylmuramoyl-tripeptide--D-alanyl-D-alanine ligase [K01929; EC 6.3.2.10]
E3D00_00800: phospho-N-acetylmuramoyl-pentapeptide-transferase [K01000; EC 2.7.8.13]
murG (E3D00_00815): undecaprenyldiphospho-muramoylpentapeptide beta-N-acetylglucosaminyltransferase [K02563; EC 2.4.1.227]

This pathway is Vancomycin resistance - Swingsia samuiensis.
KEGG pathway ssam01502
Class: Human Diseases > Drug resistance: antimicrobial
